One subsystem of AGORA2 Aerococcus viridans LL1, a genome-scale metabolic model of Aerococcus viridans LL1, version 2.01: 19 reactions and 27 genes.

1. Methyltransferase, EC 2.1.1.-
   5 Methyltetrahydropteroyltri L glutamate + S-Adenosyl-L-homocysteine + H+ ⇌ S-Adenosyl-L-methionine + Tetrahydropteroyltri L glutamate  (cytosol)
   Genes: Y15_RS0101325 or WP_016896585.1

2. S-adenosyl-L-methionine:S-adenosyl-L-methionine 3-amino-3-carboxypropyltransferase
   3 S-Adenosyl-L-methionine ⇌ 3 5-Methylthioadenosine + 4 H+ + Nicotianamine  (cytosol)
   Genes: Y15_RS0101055 or Y15_RS0108065

3. Adenosylhomocysteinase, EC 3.3.1.1
   S-Adenosyl-L-homocysteine + H2O ⇌ Adenosine + L-homocysteine  (cytosol)
   Genes: WP_016896380.1

4. Cystathionine Beta-Synthase, EC 4.2.1.22
   L-homocysteine + L-serine → L-cystathionine + H2O  (cytosol)
   Genes: 1175629.3.1527_5.peg or 1175629.3.209_5.peg

5. O-succinylhomoserine lyase reversible, EC 4.2.99.9
   L-cysteine + O-Succinyl-L-homoserine ⇌ L-cystathionine + H+ + Succinate  (cytosol)
   Genes: Y15_RS0105380 or WP_016897354.1

6. O-succinylhomoserine lyase (elimination), reversible, EC 4.2.99.9
   H2O + O-Succinyl-L-homoserine ⇌ 2-Oxobutanoate + H+ + Ammonium + Succinate  (cytosol)
   Genes: WP_016897354.1 or Y15_RS0105380

7. 5 methyltetrahydropteroyltriglutamate homocysteine S methyltransferase, EC 2.1.1.14
   5 Methyltetrahydropteroyltri L glutamate + L-homocysteine → L-methionine + Tetrahydropteroyltri L glutamate  (cytosol)
   Genes: 1175629.3.262_18.peg

8. Methionine Adenosyltransferase, EC 2.5.1.6
   ATP + H2O + L-methionine → S-Adenosyl-L-methionine + phosphate + Diphosphate  (cytosol)
   Genes: Y15_RS0108305

9. L-methionine-S-oxide reductase, reversible, EC 1.8.4.13, 1.8.4.14
   L-Methionine Sulfoxide + Reduced thioredoxin ⇌ H2O + L-methionine + Oxidized thioredoxin  (cytosol)
   Genes: Y15_RS0104340

10. cysteine synthase (Thiosulfate), EC 2.5.1.47
   O-Acetyl-L-serine + Reduced thioredoxin + thiosulfate(2-) ⇌ Acetate + L-cysteine + H+ + Sulfite + Oxidized thioredoxin  (cytosol)
   Genes: Y15_RS0108065 or Y15_RS0101055

11. O-Acetyl-L-homoserine succinate-lyase (adding cysteine), EC 2.5.1.48
   O-Acetyl-L-homoserine + L-cysteine → Acetate + L-cystathionine + H+  (cytosol)
   Genes: 1175629.3.1040.peg

12. 3-sulfolactate bisulfite-lyase
   3-Sulfolactate ⇌ H+ + Pyruvate + Sulfite  (cytosol)
   Genes: Y15_RS0105215 or Y15_RS0103735 or WP_016897050.1 or WP_016897324.1

13. S-adenosylhomocysteine nucleosidase reversible, EC 3.2.2.9
   S-Adenosyl-L-homocysteine + H2O ⇌ Adenine + S-Ribosyl-L-homocysteine  (cytosol)
   Genes: Y15_RS0107040 and Y15_RS0107040

14. S-ribosylhomocysteine cleavage enzyme, EC 4.4.1.21
   S-Ribosyl-L-homocysteine → 4,5-dihydroxy-2,3-pentanedione + L-homocysteine  (cytosol)
   Genes: Y15_RS0108450

15. D-cysteine desulfhydrase, EC 4.4.1.15
   D-Cysteine + H2O → Hydrogen sulfide + Ammonium + Pyruvate  (cytosol)
   Genes: Y15_RS0108200

16. cysteine synthase, EC 2.5.1.47
   O-Acetyl-L-serine + Hydrogen sulfide → Acetate + L-cysteine + H+  (cytosol)
   Genes: 1175629.3.1527_5.peg or 1175629.3.209_5.peg

17. homoserine O-succinyltransferase, EC 2.3.1.46
   L-homoserine + Succinyl-CoA → CoA + O-Succinyl-L-homoserine  (cytosol)
   Genes: 1175629.3.1393.peg

18. 3-Mercaptolactate:NAD+ Oxidoreductase, EC 1.1.1.27
   3-Mercaptolactate + NAD+ ⇌ H+ + 3-mercaptopyruvate + NADH  (cytosol)
   Genes: Y15_RS0105395 or WP_016896535.1 or Y15_RS0101000

19. Serine acetyltransferase (EC 2.3.1.30)
   Acetyl-CoA + L-serine → O-Acetyl-L-serine + CoA  (cytosol)
   Genes: 1175629.3.1526_1.peg or 1175629.3.461_1.peg or 1175629.3.929_4.peg

Genes: Y15_RS0101325, WP_016896585.1, WP_016896380.1, Y15_RS0107040, Y15_RS0101055, Y15_RS0108065, Y15_RS0108200, 1175629.3.1527_5.peg, 1175629.3.209_5.peg, 1175629.3.1393.peg, Y15_RS0105395, WP_016896535.1, Y15_RS0101000, Y15_RS0108305, 1175629.3.1040.peg, Y15_RS0104340, 1175629.3.262_18.peg, Y15_RS0108450, 1175629.3.1526_1.peg, 1175629.3.461_1.peg, 1175629.3.929_4.peg, Y15_RS0105380, WP_016897354.1, Y15_RS0105215, Y15_RS0103735, WP_016897050.1, WP_016897324.1

Subsystem: Methionine and cysteine metabolism